Organism: Arabidopsis thaliana
Source: MapMan bin assignment (PLAZA 5.0)

Component SCD1 (1):
SCD1

Component SCD2 (5):
AT3G48860, AT5G13260, AT4G25070, AT5G23700, AT4G08630

MapMan bin: Vesicle trafficking > exocytic trafficking > exocytosis regulation > Exocyst-associated SCD complex
Identifier: 22.5.2.1
Parent bin: Vesicle trafficking > exocytic trafficking > exocytosis regulation
Child terms with annotated genes: Vesicle trafficking > exocytic trafficking > exocytosis regulation > Exocyst-associated SCD complex > component SCD1 (1); Vesicle trafficking > exocytic trafficking > exocytosis regulation > Exocyst-associated SCD complex > component SCD2 (5)
